AMP biosynthesis via salvage pathway in Candidatus Pseudothioglobus singularis PS1

Class: Purine metabolism. Proteins placed by automatic annotation (unreviewed entries).

Sub-pathway: AMP from ADP
Step 1 of 1: adenylate kinase (EC 2.7.4.3). Genes: adk (W908_00665, A0A0M5KRI8)
  AMP + ATP = 2 ADP [RHEA:12973]

Sub-pathway: AMP from adenine
Step 1 of 1: adenine phosphoribosyltransferase (EC 2.4.2.7). Genes: apt (W908_07080, A0A0M4LQI4)
  AMP + diphosphate = 5-phospho-alpha-D-ribose 1-diphosphate + adenine [RHEA:16609]
